Pathway: Toll-like receptor signaling pathway - Stereum hirsutum
KEGG pathway shs04620
Organism: Stereum hirsutum (Eukaryotes > Fungi > Basidiomycetes > Agaricomycetes)
The steps and any description are KEGG's general ones. This genome's genes are matched to them by orthology.
Class: Organismal Systems > Immune system

Genes
STEHIDRAFT_109026: Pkinase-domain-containing protein [K04371; EC 2.7.11.24]
STEHIDRAFT_136444: CMGC/MAPK protein kinase [K04371; EC 2.7.11.24]
STEHIDRAFT_75559: mitogen-activated protein kinase [K04371; EC 2.7.11.24]
STEHIDRAFT_148843: kinase-like protein [K04441; EC 2.7.11.24]
